# AA26G00331 targets

Organism: Aethionema arabicum
Source: PlantRegMap
Method: promoter scan with the factor's binding motif, no further support

Genes with the motif in their promoter (314):
AA39G00720, AA12G00045, AA666G00001, AA76G00025, AA27G00200, AA157G00011, AA33G00299, AA9G00110, AA36G00056, AA54G00125, AA15G00059, AA406G00004, AA732G00002, AA53G01250, AA8G00052, AA32G00322, AA5G00131, AA18G00020, AA26G00007, AA31G00333, AA32G00239, AA57G00025, AA9G00109, AA67G00017, AA53G00392,
AA37G00185, AA31G00831, AA102G00105, AA263G00003, AA219G00008, AA3G00056, AA44G00575, AA31G00386, AA32G00379, AA595G00002, AA21G00559, AA123G00128, AA27G00015, AA54G00103, AA44G00017, AA18G00184, AA56G00015, AA46G00119, AA26G00804, AA32G00512, AA97G00023, AA131G00072, AA53G00819, AA606G00001, AA10G00148,
AA13G00065, AA116G00014, AA31G00188, AA32G01120, AA114G00009, AA40G00221, AA44G00683, AA31G00328, AA105G00015, AA27G00204, AA38G00075, AA33G00174, AA29G00258, AA329G00004, AA233G00003, AA134G00036, AA29G00250, AA102G00013, AA131G00062, AA61G00089, AA33G00224, AA281G00005, AA32G00331, AA53G00940, AA29G00251,
AA33G00128, AA32G00400, AA53G01224, AA29G00183, AA125G00001, AA11G00013, AA53G00396, AA102G00334, AA430G00001, AA87G00322, AA9G00079, AA57G00026, AA26G00551, AA102G00111, AA44G00359, AA4G00176, AA40G00581, AA61G00685, AA427G00001, AA78G00022, AA39G00199, AA20G00102, AA3G00017, AA39G00454, AA39G00421,
AA22G00022, AA420G00004, AA118G00014, AA8G00084, AA33G00240, AA21G00252, AA53G00858, AA44G00018, AA1G00045, AA14G00009, AA31G00693, AA55G00047, AA57G00206, AA134G00021, AA3G00263, AA33G00201, AA32G00916, AA67G00037, AA39G00393, AA53G01340, AA38G00049, AA1268G00001, AA39G00058, AA87G00344, AA61G00319,
AA53G01223, AA118G00063, AA32G01139, AA150G00004, AA119G00024, AA118G00022, AA19G00130, AA40G00165, AA53G00056, AA31G00555, AA49G00019, AA33G00217, AA21G00390, AA454G00002, AA287G00003, AA19G00174, AA87G00097, AA29G00024, AA31G00093, AA305G00007, AA31G00813, AA227G00003, AA170G00003, AA12G00169, AA39G00198,
AA53G01138, AA31G00860, AA53G00479, AA31G00100, AA15G00042, AA116G00007, AA65G00025, AA8G00220, AA9G00023, AA44G00274, AA83G00024, AA39G00560, AA53G00022, AA31G00092, AA54G00244, AA61G00370, AA9G00140, AA1G00117, AA6G00173, AA8G00208, AA87G00047, AA646G00001, AA53G01222, AA60G00102, AA31G00872,
AA45G00022, AA10G00074, AA15G00169, AA9G00080, AA59G00018, AA1941G00001, AA98G00014, AA54G00246, AA102G00165, AA44G00538, AA209G00002, AA48G00023, AA23G00068, AA123G00066, AA9G00033, AA18G00144, AA50G00037, AA70G00019, AA131G00012, AA39G00191, AA61G00635, AA18G00019, AA87G00288, AA153G00001, AA66G00022,
AA68G00020, AA5G00214, AA16G00108, AA21G00183, AA72G00003, AA12G00177, AA6G00108, AA25G00075, AA1237G00001, AA5G00275, AA26G00398, AA32G00499, AA40G00224, AA39G00611, AA13G00045, AA31G00285, AA626G00002, AA1G00146, AA27G00064, AA26G00435, AA32G00540, AA53G00859, AA237G00004, AA55G00020, AA23G00051,
AA41G00055, AA93G00088, AA12G00043, AA53G01071, AA55G00009, AA59G00019, AA181G00001, AA53G01097, AA6G00270, AA52G00056, AA39G00077, AA55G00021, AA26G00703, AA6G00337, AA31G00099, AA53G00856, AA60G00260, AA79G00036, AA136G00002, AA39G00674, AA32G01104, AA44G00318, AA19G00310, AA55G00057, AA15G00039,
AA39G00375, AA44G00559, AA54G00392, AA121G00010, AA102G00045, AA32G00900, AA681G00001, AA314G00003, AA12G00095, AA7G00108, AA83G00011, AA18G00171, AA19G00147, AA17G00064, AA53G00718, AA9G00195, AA87G00238, AA39G00324, AA54G00015, AA406G00005, AA6G00185, AA39G00548, AA54G00369, AA82G00013, AA40G00225,
AA53G01221, AA26G00604, AA105G00039, AA22G00099, AA53G00599, AA65G00050, AA19G00216, AA57G00164, AA82G00020, AA56G00057, AA16G00109, AA420G00003, AA54G00141, AA23G00090, AA39G00612, AA39G00116, AA54G00355, AA25G00041, AA119G00018, AA31G00212, AA55G00006, AA23G00059, AA53G00058, AA53G01265, AA86G00006,
AA76G00024, AA33G00133, AA200G00002, AA4G00180, AA37G00089, AA222G00002, AA23G00028, AA48G00022, AA23G00044, AA39G00278, AA43G00115, AA26G00642, AA54G00002, AA53G00730
